Clusters of the STRING functional association network
Organism: Vigna angularis
Each line gives the genes, then the name.

A0A0L9T4U9, A0A0L9TI45, A0A0L9TL49, A0A0L9TMP1, A0A0L9TQ46, A0A0L9TQD4, A0A0L9TQX1, A0A0L9TQZ3, A0A0L9TR58, A0A0L9TR61, A0A0L9TS59, A0A0L9TT09, A0A0L9TXY6, A0A0L9TY32, A0A0L9U034, A0A0L9U1V6, A0A0L9U2B8, A0A0L9U6C9, A0A0L9U786, A0A0L9U8B3, A0A0L9U8Y1, A0A0L9U9X0, A0A0L9UB15, A0A0L9UB90, A0A0L9UCG9, A0A0L9UCH1, A0A0L9UIJ0, A0A0L9ULB7, A0A0L9UQ88, A0A0L9UQP4, A0A0L9UUT2, A0A0L9UW41, A0A0L9UWG7, A0A0L9V2G1, A0A0L9V2N4, A0A0L9V321, A0A0L9V8V3, A0A0L9VHU9, A0A0L9VIP8, A0A0L9VRD3 -> Iron-sulfur cluster assembly, and Prosthetic group metabolic process
A0A0L9TI45, A0A0L9TL49, A0A0L9TMP1, A0A0L9TQ46, A0A0L9TQD4, A0A0L9TQX1, A0A0L9TQZ3, A0A0L9TR61, A0A0L9TT09, A0A0L9TXY6, A0A0L9TY32, A0A0L9U1V6, A0A0L9U2B8, A0A0L9U6C9, A0A0L9U786, A0A0L9U8B3, A0A0L9U8Y1, A0A0L9UB15, A0A0L9UB90, A0A0L9UCG9, A0A0L9UCH1, A0A0L9UIJ0, A0A0L9ULB7, A0A0L9UQ88, A0A0L9UQP4, A0A0L9V8V3, A0A0L9VHU9 -> Iron-sulfur cluster assembly, and Cysteine catabolic process
A0A0L9TL49, A0A0L9TMP1, A0A0L9TQD4, A0A0L9TT09, A0A0L9TXY6, A0A0L9TY32, A0A0L9U1V6, A0A0L9U2B8, A0A0L9U6C9, A0A0L9U786, A0A0L9U8B3, A0A0L9U8Y1, A0A0L9UB15, A0A0L9UCH1, A0A0L9UIJ0, A0A0L9ULB7, A0A0L9UQP4 -> Mitochondrial iron-sulfur cluster biogenesis, and Cysteine catabolic process
A0A0L9TL49, A0A0L9TMP1, A0A0L9TQD4, A0A0L9TT09, A0A0L9U1V6, A0A0L9U6C9, A0A0L9U786, A0A0L9U8B3, A0A0L9UCH1, A0A0L9UQP4 -> Mitochondrial iron-sulfur cluster biogenesis
A0A0L9TT09, A0A0L9U1V6, A0A0L9U786, A0A0L9UCH1, A0A0L9UQP4 -> Mitochondrial iron-sulfur cluster biogenesis
A0A0L9TXY6, A0A0L9TY32, A0A0L9U8Y1, A0A0L9UB15, A0A0L9UIJ0, A0A0L9ULB7 -> Cysteine catabolic process, and D-cysteine desulfhydrase activity
A0A0L9TI45, A0A0L9TQX1, A0A0L9TR61, A0A0L9UCG9, A0A0L9UQ88 -> SUF system FeS cluster assembly, SufBD, and Mitochondrial ABC transporters
A0A0L9T4U9, A0A0L9TR58, A0A0L9TS59, A0A0L9U034, A0A0L9U9X0, A0A0L9UUT2, A0A0L9UW41, A0A0L9UWG7, A0A0L9V2G1, A0A0L9V2N4, A0A0L9V321, A0A0L9VIP8, A0A0L9VRD3 -> Prosthetic group metabolic process, and tRNA threonylcarbamoyladenosine dehydratase
A0A0L9T4U9, A0A0L9TS59, A0A0L9U9X0, A0A0L9UW41, A0A0L9V2G1, A0A0L9V2N4, A0A0L9V321 -> Mo-molybdopterin cofactor sulfurase activity, and Fe-S metabolism associated domain
A0A0L9TB35, A0A0L9TD09, A0A0L9TDN4, A0A0L9TJG7, A0A0L9TK43, A0A0L9TKU4, A0A0L9TSX8, A0A0L9TTV1, A0A0L9TX00, A0A0L9U2P1, A0A0L9U8B5, A0A0L9UE04, A0A0L9UPI8, A0A0L9URI3, A0A0L9USI9, NBP35, A0A0L9V1Y6, A0A0L9V7K1, A0A0L9VQK8, A0A0L9VTL3 -> BolA protein, and Iron-sulfur cluster assembly
A0A0L9TD09, A0A0L9TDN4, A0A0L9TJG7, A0A0L9TK43, A0A0L9TKU4, A0A0L9TTV1, A0A0L9U2P1, A0A0L9V7K1, A0A0L9VQK8, A0A0L9VTL3 -> BolA protein, and Glutaredoxin, PICOT-like
A0A0L9TD09, A0A0L9TJG7, A0A0L9TTV1, A0A0L9U2P1, A0A0L9VTL3 -> BolA protein, and Glutaredoxin, PICOT-like
A0A0L9TSX8, A0A0L9U8B5, A0A0L9UPI8, A0A0L9URI3, A0A0L9USI9, A0A0L9V1Y6 -> CIA complex, and MIP18 family
A0A0L9T7A2, A0A0L9T9B2, A0A0L9TB51, A0A0L9TBD2, A0A0L9TCI0, A0A0L9TCJ5, A0A0L9TD94, A0A0L9TFE8, A0A0L9TID5, A0A0L9TNB9, A0A0L9TPV2, A0A0L9TQ82, A0A0L9TQZ4, A0A0L9TR48, A0A0L9TUN9, A0A0L9U0Z8, A0A0L9U154, A0A0L9U421, A0A0L9U5D2, A0A0L9U789, A0A0L9UD06, A0A0L9UFF3, A0A0L9UHB3, A0A0L9UHJ1, A0A0L9UI54, A0A0L9UJF2, A0A0L9UJN8, A0A0L9UNL1, A0A0L9USZ1, A0A0L9UT95, A0A0L9UUQ2, MOCS3, A0A0L9UV66, A0A0L9UW06, A0A0L9V710, A0A0L9VAG3, A0A0L9VBP4, A0A0L9VD73, A0A0L9VJI0, A0A0L9VLX8, A0A0L9VLY9, A0A0L9VMS7, A0A0L9VND2, A0A0L9VQ87, A0A0L9VQE9, A0A0L9VSQ2, A0A0L9VTU9 -> Mixed, incl. Cytochrome b5-like heme/steroid binding domain, and Molybdenum cofactor biosynthesis
A0A0L9T7A2, A0A0L9TB51, A0A0L9TBD2, A0A0L9TCI0, A0A0L9TCJ5, A0A0L9TFE8, A0A0L9TNB9, A0A0L9TPV2, A0A0L9TQ82, A0A0L9U154, A0A0L9UFF3, A0A0L9UHJ1, A0A0L9UJF2, A0A0L9UJN8, A0A0L9UNL1, A0A0L9UT95, MOCS3, A0A0L9UV66, A0A0L9UW06, A0A0L9V710, A0A0L9VAG3, A0A0L9VBP4, A0A0L9VLX8, A0A0L9VLY9, A0A0L9VMS7, A0A0L9VND2, A0A0L9VQ87 -> Mixed, incl. Molybdenum cofactor biosynthesis, and Molybdenum ion binding
A0A0L9T7A2, A0A0L9TB51, A0A0L9TCI0, A0A0L9TFE8, A0A0L9TNB9, A0A0L9TPV2, A0A0L9TQ82, A0A0L9U154, A0A0L9UFF3, A0A0L9UHJ1, A0A0L9UJF2, A0A0L9UJN8, A0A0L9UNL1, MOCS3, A0A0L9UV66, A0A0L9UW06, A0A0L9VBP4, A0A0L9VLX8, A0A0L9VLY9 -> Molybdenum cofactor biosynthesis, and Nitrate transporter
A0A0L9T7A2, A0A0L9TPV2, A0A0L9U154, A0A0L9UHJ1, A0A0L9UJF2, A0A0L9UJN8, MOCS3, A0A0L9UV66, A0A0L9UW06, A0A0L9VLX8, A0A0L9VLY9 -> Molybdopterin synthase complex, and tRNA wobble position uridine thiolation
A0A0L9T7A2, A0A0L9U154, A0A0L9UJF2, MOCS3, A0A0L9UW06 -> Sulfur relay system
A0A0L9TB51, A0A0L9TFE8, A0A0L9TNB9, A0A0L9UFF3, A0A0L9VBP4 -> Nitrate reductase NADH dependent, and Nitrate transporter
A0A0L9TBD2, A0A0L9TCJ5, A0A0L9UT95, A0A0L9V710, A0A0L9VAG3, A0A0L9VQ87 -> MOSC, N-terminal beta barrel, and Metal-nicotianamine transporter YSL-like
A0A0L9T9B2, A0A0L9TD94, A0A0L9TID5, A0A0L9TR48, A0A0L9TUN9, A0A0L9U0Z8, A0A0L9U421, A0A0L9U5D2, A0A0L9U789, A0A0L9UI54, A0A0L9USZ1, A0A0L9UUQ2, A0A0L9VD73, A0A0L9VJI0, A0A0L9VQE9, A0A0L9VSQ2, A0A0L9VTU9 -> Fatty acid desaturase, and Cytochrome b5, heme-binding site
A0A0L9TD94, A0A0L9TR48, A0A0L9U421, A0A0L9U5D2, A0A0L9U789, A0A0L9UI54, A0A0L9USZ1, A0A0L9UUQ2, A0A0L9VJI0, A0A0L9VSQ2, A0A0L9VTU9 -> Mixed, incl. Oxidoreductase FAD-binding domain, and Alkane biosynthetic process
A0A0L9TD94, A0A0L9TR48, A0A0L9U789, A0A0L9USZ1, A0A0L9UUQ2 -> Oxidoreductase FAD-binding domain, and Transmembrane ascorbate ferrireductase activity
A0A0L9T7H5, A0A0L9TA13, A0A0L9TAQ5, A0A0L9TG43, A0A0L9THZ5, A0A0L9TI55, A0A0L9TIT0, A0A0L9TLZ6, A0A0L9TNI7, A0A0L9TQE7, A0A0L9TVD7, A0A0L9TVQ7, A0A0L9TVY5, A0A0L9U0S5, A0A0L9U3S2, A0A0L9U4F3, A0A0L9UBN2, A0A0L9UFQ4, A0A0L9UGZ9, A0A0L9UHR3, A0A0L9UIU3, A0A0L9URD6, A0A0L9UUU5, A0A0L9UVD6, A0A0L9V1A9, A0A0L9V1P9, A0A0L9V272, A0A0L9V6Y6, A0A0L9V7K9, A0A0L9V8L2, A0A0L9V9M0, A0A0L9VAE0, A0A0L9VAN6, A0A0L9VDY4, A0A0L9VEE0, A0A0L9VEL5, A0A0L9VES2, A0A0L9VF09, A0A0L9VG13, A0A0L9VGD6, A0A0L9VGJ8, A0A0L9VGS5, A0A0L9VGS7, A0A0L9VHE1, A0A0L9VHV8, A0A0L9VI30, A0A0L9VIV7, A0A0L9VKQ7, A0A0L9VMF0, A0A0L9VQV6, A0A0L9VSY9, A0A0L9VTU0, A0A0L9VUW3, A0A0L9VV40 -> Sterol biosynthetic process, and Squalene cyclase
A0A0L9T7H5, A0A0L9TA13, A0A0L9TAQ5, A0A0L9THZ5, A0A0L9TI55, A0A0L9TIT0, A0A0L9TLZ6, A0A0L9TNI7, A0A0L9TQE7, A0A0L9TVQ7, A0A0L9TVY5, A0A0L9U4F3, A0A0L9UBN2, A0A0L9UFQ4, A0A0L9UGZ9, A0A0L9UHR3, A0A0L9UIU3, A0A0L9URD6, A0A0L9UUU5, A0A0L9UVD6, A0A0L9V1A9, A0A0L9V1P9, A0A0L9V272, A0A0L9V6Y6, A0A0L9V7K9, A0A0L9V8L2, A0A0L9V9M0, A0A0L9VAE0, A0A0L9VAN6, A0A0L9VDY4, A0A0L9VEE0, A0A0L9VEL5, A0A0L9VES2, A0A0L9VF09, A0A0L9VGD6, A0A0L9VGJ8, A0A0L9VGS5, A0A0L9VGS7, A0A0L9VHE1, A0A0L9VHV8, A0A0L9VI30, A0A0L9VIV7, A0A0L9VMF0, A0A0L9VQV6, A0A0L9VSY9, A0A0L9VTU0, A0A0L9VV40 -> Sterol biosynthetic process, and Squalene cyclase
A0A0L9T7H5, A0A0L9TA13, A0A0L9TAQ5, A0A0L9THZ5, A0A0L9TI55, A0A0L9TIT0, A0A0L9TLZ6, A0A0L9TQE7, A0A0L9TVQ7, A0A0L9TVY5, A0A0L9U4F3, A0A0L9UBN2, A0A0L9UGZ9, A0A0L9UHR3, A0A0L9UIU3, A0A0L9V1A9, A0A0L9V1P9, A0A0L9V272, A0A0L9V6Y6, A0A0L9V7K9, A0A0L9V9M0, A0A0L9VAN6, A0A0L9VEL5, A0A0L9VES2, A0A0L9VF09, A0A0L9VGD6, A0A0L9VGJ8, A0A0L9VGS5, A0A0L9VGS7, A0A0L9VHE1, A0A0L9VHV8, A0A0L9VMF0, A0A0L9VQV6, A0A0L9VSY9, A0A0L9VTU0, A0A0L9VV40 -> Steroid biosynthesis, and Squalene cyclase, N-terminal
A0A0L9TA13, A0A0L9TAQ5, A0A0L9THZ5, A0A0L9TI55, A0A0L9TIT0, A0A0L9TLZ6, A0A0L9TQE7, A0A0L9TVQ7, A0A0L9TVY5, A0A0L9U4F3, A0A0L9UBN2, A0A0L9UGZ9, A0A0L9UHR3, A0A0L9UIU3, A0A0L9V1A9, A0A0L9V1P9, A0A0L9V272, A0A0L9V6Y6, A0A0L9V7K9, A0A0L9V9M0, A0A0L9VAN6, A0A0L9VGD6, A0A0L9VGJ8, A0A0L9VGS7, A0A0L9VHE1, A0A0L9VHV8, A0A0L9VMF0, A0A0L9VQV6, A0A0L9VSY9, A0A0L9VV40 -> Steroid biosynthesis, and 3-beta-hydroxy-delta5-steroid dehydrogenase activity
A0A0L9TA13, A0A0L9THZ5, A0A0L9TIT0, A0A0L9TLZ6, A0A0L9TQE7, A0A0L9TVQ7, A0A0L9TVY5, A0A0L9U4F3, A0A0L9UBN2, A0A0L9UGZ9, A0A0L9UIU3, A0A0L9V1P9, A0A0L9V272, A0A0L9V6Y6, A0A0L9V7K9, A0A0L9V9M0, A0A0L9VAN6, A0A0L9VGD6, A0A0L9VGJ8, A0A0L9VHE1, A0A0L9VHV8, A0A0L9VMF0, A0A0L9VQV6, A0A0L9VSY9, A0A0L9VV40 -> Steroid biosynthesis
A0A0L9TLZ6, A0A0L9TQE7, A0A0L9TVQ7, A0A0L9TVY5, A0A0L9U4F3, A0A0L9UGZ9, A0A0L9UIU3, A0A0L9V1P9, A0A0L9V6Y6, A0A0L9V7K9, A0A0L9VAN6, A0A0L9VGD6, A0A0L9VGJ8, A0A0L9VHE1, A0A0L9VHV8, A0A0L9VMF0, A0A0L9VSY9, A0A0L9VV40 -> Steroid biosynthesis
A0A0L9TQE7, A0A0L9TVQ7, A0A0L9TVY5, A0A0L9U4F3, A0A0L9UGZ9, A0A0L9UIU3, A0A0L9V1P9, A0A0L9V6Y6, A0A0L9V7K9, A0A0L9VHV8, A0A0L9VMF0, A0A0L9VV40 -> Steroid biosynthesis, and delta14-sterol reductase activity
A0A0L9TVY5, A0A0L9V7K9, A0A0L9VHV8, A0A0L9VMF0, A0A0L9VV40 -> Cholesterol biosynthesis via desmosterol, and Sterol reductase, conserved site
A0A0L9TA40, A0A0L9TJ92, A0A0L9TLE1, A0A0L9TQL3, A0A0L9U7W6, A0A0L9U8C7, A0A0L9UCG1, A0A0L9USZ8, A0A0L9V8H2, A0A0L9VLK5 -> 7S RNA binding, and Signal recognition particle receptor complex
A0A0L9TLZ6, A0A0L9VAN6, A0A0L9VGD6, A0A0L9VGJ8, A0A0L9VHE1, A0A0L9VSY9 -> Squalene epoxidase, and Terpene synthase, conserved site
A0A0L9TJ92, A0A0L9TLE1, A0A0L9U7W6, A0A0L9V8H2, A0A0L9VLK5 -> 7S RNA binding
A0A0L9THZ5, A0A0L9TIT0, A0A0L9UBN2, A0A0L9V272, A0A0L9V9M0 -> 24-methylenesterol C-methyltransferase activity, and 3-beta-hydroxysteroid dehydrogenase/C4-decarboxylase activity
A0A0L9TAQ5, A0A0L9TI55, A0A0L9UHR3, A0A0L9V1A9, A0A0L9VGS7 -> Squalene epoxidase, and Terpene synthase, conserved site
A0A0L9UFQ4, A0A0L9UUU5, A0A0L9UVD6, A0A0L9VAE0, A0A0L9VDY4, A0A0L9VEE0, A0A0L9VIV7 -> Isopentenyl diphosphate biosynthetic process, mevalonate pathway, and Hydroxymethylglutaryl-coenzyme A reductase
A0A0L9T3B1, A0A0L9T3E3, A0A0L9T7J3, A0A0L9TC64, A0A0L9TD28, A0A0L9TED3, A0A0L9TG37, A0A0L9TKP1, A0A0L9TL46, A0A0L9TLW4, A0A0L9TNH9, A0A0L9TNL4, A0A0L9TNZ0, A0A0L9TPC5, A0A0L9TPG8, A0A0L9TPQ3, A0A0L9TQH3, A0A0L9TT74, A0A0L9TTX1, A0A0L9TVD2, A0A0L9TVF4, A0A0L9TVP7, A0A0L9TVS1, A0A0L9U1T7, A0A0L9U2M4, A0A0L9U2Y1, A0A0L9U331, A0A0L9UFU3, A0A0L9UGG2, A0A0L9UIZ7, A0A0L9UJD3, A0A0L9ULM8, A0A0L9UMD1, A0A0L9UN56, A0A0L9UNQ5, A0A0L9UPG9, A0A0L9UQD8, A0A0L9UTN5, A0A0L9UUY4, A0A0L9UV37, A0A0L9UX33, A0A0L9UZH0, A0A0L9V5J8, A0A0L9V5R5, A0A0L9V639, A0A0L9V7F2, A0A0L9V8A1, A0A0L9VA50, A0A0L9VEY1, A0A0L9VFQ4, A0A0L9VFV1, A0A0L9VJA8, A0A0L9VPG6, A0A0L9VPG9 -> Terpenoid backbone biosynthesis, and Isoprenoid synthase domain superfamily
A0A0L9T3B1, A0A0L9T7J3, A0A0L9TD28, A0A0L9TED3, A0A0L9TKP1, A0A0L9TL46, A0A0L9TLW4, A0A0L9TPC5, A0A0L9TPG8, A0A0L9TPQ3, A0A0L9TQH3, A0A0L9TT74, A0A0L9TTX1, A0A0L9TVF4, A0A0L9U1T7, A0A0L9U2M4, A0A0L9U2Y1, A0A0L9U331, A0A0L9UFU3, A0A0L9UGG2, A0A0L9ULM8, A0A0L9UMD1, A0A0L9UN56, A0A0L9UNQ5, A0A0L9UPG9, A0A0L9UQD8, A0A0L9UTN5, A0A0L9UUY4, A0A0L9UV37, A0A0L9UX33, A0A0L9V5J8, A0A0L9V639, A0A0L9V7F2, A0A0L9V8A1, A0A0L9VEY1, A0A0L9VFV1, A0A0L9VJA8, A0A0L9VPG6, A0A0L9VPG9 -> Terpenoid backbone biosynthesis, and Sesquiterpenoid and triterpenoid biosynthesis
A0A0L9T3B1, A0A0L9T7J3, A0A0L9TED3, A0A0L9TKP1, A0A0L9TL46, A0A0L9TLW4, A0A0L9TPC5, A0A0L9TPQ3, A0A0L9TVF4, A0A0L9U2Y1, A0A0L9U331, A0A0L9UFU3, A0A0L9UMD1, A0A0L9UPG9, A0A0L9UQD8, A0A0L9UUY4, A0A0L9UV37, A0A0L9UX33, A0A0L9V8A1, A0A0L9VFV1, A0A0L9VPG6, A0A0L9VPG9 -> Isoprenoid synthase domain superfamily, and Decaprenyl diphosphate synthase-like superfamily
